Protein modification > protein folding > peptidyl-prolyl isomerase (Parvulin)
Setaria italica, MapMan bin assignment (PLAZA 5.0)

Identifier: 18.13.4
Parent bin: Protein modification > protein folding

Genes assigned to this bin (4):
Seita.2G202600, Seita.7G014200, Seita.3G028000, Seita.2G438800
